Trehalose biosynthesis in Thermoleophilum album

Class: Glycan biosynthesis. Proteins placed by automatic annotation (unreviewed entries).

Member: trehalose-phosphatase (EC 3.1.3.12). Genes: SAMN02745716_0753 (A0A1H6FNQ6)
  alpha,alpha-trehalose 6-phosphate + H2O = alpha,alpha-trehalose + phosphate [RHEA:23420]
